# Selenocompound metabolism - Microcaecilia unicolor
KEGG pathway muo00450
Organism: Microcaecilia unicolor (Eukaryotes > Animals > Amphibians > Gymnophiona)
Derived from the reference map by orthology, which does not show that the pathway is active here.
Class: Metabolism > Metabolism of other amino acids

Reactions
* L-Selenocysteine => L-Alanine + Hydrogen selenide. L-Selenocysteine + Reduced acceptor <=> Hydrogen selenide + L-Alanine + Acceptor (R03599, EC 4.4.1.16). Catalysed by selenocysteine lyase: SCLY (115478804).
* Hydrogen selenide => Selenophosphoric acid. ATP + Hydrogen selenide + H2O <=> AMP + Selenophosphoric acid + Orthophosphate (R03595, EC 2.7.9.3). Catalysed by selenide, water dikinase: 115459122, 115463579, 115478399, 115478847.
* O-Phosphoseryl-tRNA(Sec) + Selenophosphoric acid => L-Selenocysteinyl-tRNA(Sec). O-Phosphoseryl-tRNA(Sec) + Selenophosphoric acid + H2O <=> L-Selenocysteinyl-tRNA(Sec) + 2 Orthophosphate (R08224, EC 2.9.1.2). Catalysed by O-phospho-L-seryl-tRNASec:L-selenocysteinyl-tRNA synthase: SEPSECS (115461447).
* Dimethyl selenide <=> Trimethylselenonium. S-Adenosyl-L-methionine + Dimethyl selenide <=> S-Adenosyl-L-homocysteine + Trimethylselenonium (R09370, EC 2.1.1.96). Catalysed by methyltransferase: 115481614, 115481769, 115481991.
* Selenate => Adenylyl selenate. ATP + Selenate <=> Diphosphate + Adenylyl selenate (R04929, EC 2.7.7.4). Catalysed by 3'-phosphoadenosine 5'-phosphosulfate synthase: PAPSS1 (115461164), PAPSS2 (115470138).
* Se-Methyl-L-selenocysteine => Methaneselenol. Se-Methyl-L-selenocysteine + H2O <=> Pyruvate + Ammonia + Methaneselenol (R09366, EC 4.4.1.1, 4.4.1.13). Catalysed by kynurenine---oxoglutarate transaminase / cysteine-S-conjugate beta-lyase / glutamine---phenylpyruvate transaminase: KYAT3 (115472064), 115473161; cystathionine gamma-lyase: CTH (115472000).
* Se-Methyl-L-selenocysteine => Methylselenopyruvate. Se-Methyl-L-selenocysteine + 4-Methylthio-2-oxobutanoic acid <=> Methylselenopyruvate + L-Methionine (R09373, EC 2.6.1.-). Catalysed by kynurenine---oxoglutarate transaminase / cysteine-S-conjugate beta-lyase / glutamine---phenylpyruvate transaminase: KYAT3, 115473161.
* L-Selenocystathionine => Selenohomocysteine. L-Selenocystathionine + H2O <=> Selenohomocysteine + Ammonia + Pyruvate (R04941, EC 4.4.1.13). Catalysed by kynurenine---oxoglutarate transaminase / cysteine-S-conjugate beta-lyase / glutamine---phenylpyruvate transaminase: KYAT3, 115473161.
* Selenohomocysteine => L-Selenomethionine. Selenohomocysteine + 5-Methyltetrahydropteroyltri-L-glutamate <=> L-Selenomethionine + Tetrahydropteroyltri-L-glutamate (R09365, EC 2.1.1.13). Catalysed by 5-methyltetrahydrofolate--homocysteine methyltransferase: MTR (115465787).
* L-Selenomethionine => Methaneselenol. L-Selenomethionine + H2O <=> Methaneselenol + Ammonia + 2-Oxobutanoate (R04770, EC 4.4.1.1). Catalysed by cystathionine gamma-lyase: CTH.
* L-Selenomethionine => Selenomethionyl-tRNA(Met). ATP + L-Selenomethionine + tRNA(Met) <=> AMP + Diphosphate + Selenomethionyl-tRNA(Met) (R04773, EC 6.1.1.10). Catalysed by methionyl-tRNA synthetase: MARS1 (115465842), MARS2 (115473888).
* Selenite => Hydrogen selenide. Hydrogen selenide + 3 NADP+ + 3 H2O <=> Selenite + 3 NADPH + 5 H+ (R03596, EC 1.8.1.9). Catalysed by thioredoxin reductase (NADPH): TXNRD3 (115471851), TXNRD1 (115477674), TXNRD2 (115480012).
* L-Seryl-tRNA(Sec) => O-Phosphoseryl-tRNA(Sec). L-Seryl-tRNA(Sec) + ATP <=> O-Phosphoseryl-tRNA(Sec) + ADP (R08223, EC 2.7.1.164). Catalysed by O-phosphoseryl-tRNA(Sec) kinase: 115459363, PSTK (115469850).
* Methylselenic acid => Methaneselenol. 2 NADPH + 2 H+ + Methylselenic acid <=> 2 NADP+ + 2 H2O + Methaneselenol (R09372, EC 1.8.1.9). Catalysed by thioredoxin reductase (NADPH): TXNRD3, TXNRD1, TXNRD2.
